Pentose phosphate pathway in Medioppia subpectinata

Class: Carbohydrate degradation. Proteins placed by automatic annotation (unreviewed entries).

Sub-pathway: D-ribose 5-phosphate from D-ribulose 5-phosphate (non-oxidative stage)
Step 1 of 1: ribose-5-phosphate isomerase (EC 5.3.1.6). Genes: OSB1V03_LOCUS3614 (A0A7R9KJL9)
  aldehydo-D-ribose 5-phosphate = D-ribulose 5-phosphate [RHEA:14657]

Sub-pathway: D-glyceraldehyde 3-phosphate and beta-D-fructose 6-phosphate from D-ribose 5-phosphate and D-xylulose 5-phosphate (non-oxidative stage)
Step 2 of 3: transaldolase (EC 2.2.1.2). Genes: OSB1V03_LOCUS15657 (A0A7R9Q7C7)
  D-sedoheptulose 7-phosphate + D-glyceraldehyde 3-phosphate = D-erythrose 4-phosphate + beta-D-fructose 6-phosphate [RHEA:17053]

Sub-pathway: D-ribulose 5-phosphate from D-glucose 6-phosphate (oxidative stage)
Step 1 of 3: glucose-6-phosphate dehydrogenase (NADP(+)) (EC 1.1.1.49); glucose-6-phosphate dehydrogenase [NAD(P)(+)] (EC 1.1.1.363). Genes: OSB1V03_LOCUS7644 (A0A7R9KPZ3), OSB1V03_LOCUS8838 (A0A7R9KUE0), OSB1V03_LOCUS16126 (A0A7R9L6Q8), OSB1V03_LOCUS18471 (A0A7R9LGE2), OSB1V03_LOCUS11398 (A0A7R9Q3M1), OSB1V03_LOCUS19133 (A0A7R9QEZ9)
  D-glucose 6-phosphate + NADP(+) = 6-phospho-D-glucono-1,5-lactone + NADPH + H(+) [RHEA:15841]
Step 2 of 3: 6-phosphogluconolactonase (EC 3.1.1.31). Genes: OSB1V03_LOCUS8573 (A0A7R9KU95), OSB1V03_LOCUS17742 (A0A7R9LF56)
  6-phospho-D-glucono-1,5-lactone + H2O = 6-phospho-D-gluconate + H(+) [RHEA:12556]
Step 3 of 3: phosphogluconate dehydrogenase (NADP(+)-dependent, decarboxylating) (EC 1.1.1.44). Genes: OSB1V03_LOCUS7250 (A0A7R9KRG5), OSB1V03_LOCUS8171 (A0A7R9Q0K2), OSB1V03_LOCUS11260 (A0A7R9Q3D1)
  6-phospho-D-gluconate + NADP(+) = D-ribulose 5-phosphate + CO2 + NADPH [RHEA:10116]

Not placed at a step:
Other members. Genes: OSB1V03_LOCUS4315 (A0A7R9KL67), OSB1V03_LOCUS20873 (A0A7R9LR50), OSB1V03_LOCUS16217 (A0A7R9Q7W2), OSB1V03_LOCUS17656 (A0A7R9QB04)
